Organism: Zhouia amylolytica AD3. Proteins placed by automatic annotation (unreviewed entries).

Sub-pathway: acetyl-CoA from acetate
Step 1 of 2: acetate kinase (EC 2.7.2.1). Genes: ackA (P278_10870, W2UMJ7)
  acetate + ATP = acetyl phosphate + ADP [RHEA:11352]
Step 2 of 2: phosphate acetyltransferase (EC 2.3.1.8). Genes: P278_10860 (W2UN40)
  acetyl-CoA + phosphate = acetyl phosphate + CoA [RHEA:19521]

Pathway: acetyl-CoA biosynthesis (metabolic intermediate biosynthesis) in Zhouia amylolytica AD3.
